Sphingolipid metabolism in Hirundo rustica rustica

Class: Lipid metabolism. Proteins placed by automatic annotation (unreviewed entries).

Member: sphingomyelin phosphodiesterase (EC 3.1.4.12). Genes: DUI87_14125 (A0A3M0K7J2)
  a sphingomyelin + H2O = phosphocholine + an N-acylsphing-4-enine + H(+) [RHEA:19253]
  an N-(acyl)-sphingosylphosphocholine + H2O = an N-acyl-sphingoid base + phosphocholine + H(+) [RHEA:45300]
  1-hexadecanoyl-sn-glycero-3-phosphocholine + H2O = 1-hexadecanoyl-sn-glycerol + phosphocholine + H(+) [RHEA:41119]
  1-O-octadecyl-sn-glycero-3-phosphocholine + H2O = 1-O-octadecyl-sn-glycerol + phosphocholine + H(+) [RHEA:39923]
  a sphingosylphosphocholine + H2O = a sphingoid base + phosphocholine + H(+) [RHEA:45296]
  N-(hexadecanoyl)-sphing-4-enine-1-phosphocholine + H2O = N-hexadecanoylsphing-4-enine + phosphocholine + H(+) [RHEA:45644]
  N-(15Z-tetracosenoyl)sphing-4-enine-1-phosphocholine + H2O = N-(15Z-tetracosenoyl)-sphing-4-enine + phosphocholine + H(+) [RHEA:45320]
  N-(tetracosanoyl)-sphing-4-enine-1-phosphocholine + H2O = N-tetracosanoyl-sphing-4-enine + phosphocholine + H(+) [RHEA:45324]
Member: ceramidase (EC 3.5.1.23). Genes: DUI87_22568 (A0A3M0JIY9), DUI87_16988 (A0A3M0K845), DUI87_03888 (A0A3M0L2N9)
  an N-acylsphing-4-enine + H2O = sphing-4-enine + a fatty acid [RHEA:20856]
  N-(9Z-octadecenoyl)-sphing-4-enine + H2O = sphing-4-enine + (9Z)-octadecenoate [RHEA:41299]
  an N-acylsphinganine + H2O = sphinganine + a fatty acid [RHEA:33551]
Member. Genes: DUI87_31156 (A0A3M0J0Y3), DUI87_32981 (A0A3M0J7V7), DUI87_22453 (A0A3M0JIX2), DUI87_04472 (A0A3M0L6C7)
  sphinganine + octadecanoyl-CoA = N-(octadecanoyl)-sphinganine + CoA + H(+) [RHEA:36547]
Member. Genes: DUI87_28828 (A0A3M0J1J3)
  UDP-alpha-D-xylose + an N-acylsphing-4-enine = a beta-D-xylosyl-(1<->1')-N-acylsphing-4-enine + UDP + H(+) [RHEA:70243]
  N-(9Z-octadecenoyl)-sphing-4-enine + UDP-alpha-D-xylose = beta-D-xylosyl-(1<->1')-N-(9Z-octadecenoyl)-sphing-4-enine + UDP + H(+) [RHEA:70247]
Other members. Genes: DUI87_23178 (A0A3M0JHJ8), DUI87_21086 (A0A3M0JMH3), DUI87_21088 (A0A3M0K4B0)
